Trehalose biosynthesis in Citrifermentans bremense

Class: Glycan biosynthesis. Proteins placed by automatic annotation (unreviewed entries).

Member: trehalose-phosphatase (EC 3.1.3.12). Genes: GEOBRER4_n1384 (A0A6S6LYB4)
  alpha,alpha-trehalose 6-phosphate + H2O = alpha,alpha-trehalose + phosphate [RHEA:23420]
Other members. Genes: GEOBRER4_n0121 (A0A6S6LTV3), GEOBRER4_n2576 (A0A6S6M2E3)
